Organism: Bartonella rattimassiliensis 15908. Proteins placed by automatic annotation (unreviewed entries).

Member: L-erythrulose-1-phosphate isomerase (EC 5.3.1.33). Genes: tpiA (MCY_00803, J0QSR2)
  L-erythrulose 1-phosphate = D-erythrulose 4-phosphate [RHEA:49588]

Pathway: erythritol degradation (carbohydrate metabolism) in Bartonella rattimassiliensis 15908.
